One subsystem of EMBL GEMs Thermobaculum terrenum ATCC BAA 798, a genome-scale metabolic model of Thermobaculum terrenum ATCC BAA 798: 36 reactions and 1 gene.
The model file names no subsystems; reactions are grouped by the subsystem or pathway that their identifiers have in BiGG, VMH, KEGG or MetaCyc, so a group may be only a fragment of its pathway.

1. 3 hydroxyphenylacetic acid transport via diffusion extracellular to periplasm
   3 Hydroxyphenylacetic acid [extracellular space] ⇌ 3 Hydroxyphenylacetic acid [periplasm]
   Genes: WP_012876066.1

2. LalaDgluMdap (tripeptide) transport via diffusion (extracellular to periplasm)
   L-alanine-D-glutamate-meso-2,6-diaminoheptanedioate [extracellular space] ⇌ L-alanine-D-glutamate-meso-2,6-diaminoheptanedioate [periplasm]

3. LalaDgluMdapDala (pentapeptide) transport via diffusion (extracellular to periplasm)
   L-alanine-D-glutamate-meso-2,6-diaminoheptanedioate-D-alanine [extracellular space] ⇌ L-alanine-D-glutamate-meso-2,6-diaminoheptanedioate-D-alanine [periplasm]

4. Acetaldehyde transport via diffusion (extracellular to periplasm)
   Acetaldehyde [extracellular space] ⇌ Acetaldehyde [periplasm]

5. Adenine transport via diffusion (extracellular to periplasm)
   Adenine [extracellular space] ⇌ Adenine [periplasm]

6. GlcNAc-anhMurNAc transport via diffusion (extracellular to periplasm)
   N-Acetyl-D-glucosamine(anhydrous)N-Acetylmuramic acid [extracellular space] ⇌ N-Acetyl-D-glucosamine(anhydrous)N-Acetylmuramic acid [periplasm]

7. Arsenite transport via diffusion (extracellular to periplasm)
   Arsenite [extracellular space] ⇌ Arsenite [periplasm]

8. Butanesulfonate transport via diffusion (extracellular to periplasm)
   Butanesulfonate [extracellular space] ⇌ Butanesulfonate [periplasm]

9. Cadmium (Cd+2) transport via diffusion (extracellular to periplasm)
   Cadmium [extracellular space] ⇌ Cadmium [periplasm]

10. L-Cysteinylglycine transport via diffusion (extracellular to periplasm)
   Cys-Gly [extracellular space] ⇌ Cys-Gly [periplasm]

11. Copper (Cu+1) transport via diffusion (extracellular to periplasm)
   Cu+ [extracellular space] ⇌ Cu+ [periplasm]

12. D-arabinose transport via diffusion (extracellular to periplasm)
   D Arabinose [extracellular space] ⇌ D Arabinose [periplasm]
   Genes: WP_012876066.1

13. Ethanesulfonate transport via diffusion (extracellular to periplasm)
   Ethanesulfonate [extracellular space] ⇌ Ethanesulfonate [periplasm]

14. Ethanol transport via diffusion (extracellular to periplasm)
   Ethanol [extracellular space] ⇌ Ethanol [periplasm]

15. D-fructose transport via diffusion (extracellular to periplasm)
   D-Fructose [extracellular space] ⇌ D-Fructose [periplasm]

16. Glycero-3-phosphoethanolamine transport via diffusion (extracellular to periplasm)
   Sn-Glycero-3-phosphoethanolamine [extracellular space] ⇌ Sn-Glycero-3-phosphoethanolamine [periplasm]

17. D-gluconate transport via diffusion (extracellular to periplasm)
   D-Gluconate [extracellular space] ⇌ D-Gluconate [periplasm]

18. Glucose transport via diffusion (extracellular to periplasm)
   D-Glucose [extracellular space] ⇌ D-Glucose [periplasm]

19. Glutathione transport via diffusion (extracellular to periplasm)
   Reduced glutathione [extracellular space] ⇌ Reduced glutathione [periplasm]

20. H2O transport via diffusion (extracellular to periplasm)
   H2O [extracellular space] ⇌ H2O [periplasm]
   Genes: none (spontaneous)

21. Mercury (Hg+2) transport via diffusion (extracellular to periplasm)
   Hg2+ [extracellular space] ⇌ Hg2+ [periplasm]

22. Isethionate transport via diffusion (extracellular to periplasm)
   Isethionic acid [extracellular space] ⇌ Isethionic acid [periplasm]

23. Lactose transport via diffusion (extracellular to periplasm)
   Lactose [extracellular space] ⇌ Lactose [periplasm]

24. L-lysine transport via diffusion (extracellular to periplasm)
   L-Lysine [extracellular space] ⇌ L-Lysine [periplasm]

25. Melibiose transport via diffusion (extracellular to periplasm)
   Melibiose [extracellular space] ⇌ Melibiose [periplasm]

26. Methanesulfonate transport via diffusion (extracellular to periplasm)
   Methanesulfonate [extracellular space] ⇌ Methanesulfonate [periplasm]

27. Ammonia transport via diffusion (extracellular to periplasm)
   Ammonium [extracellular space] ⇌ Ammonium [periplasm]
   Genes: none (spontaneous)

28. Ornithine transport via diffusion (extracellular to periplasm)
   Ornithine [extracellular space] ⇌ Ornithine [periplasm]

29. 3-phenylpropionate transport via diffusion (extracellular to periplasm)
   Phenylpropanoate [extracellular space] ⇌ Phenylpropanoate [periplasm]

30. Raffinose transport transport via diffusion extracellular to periplasm
   Raffinose [extracellular space] ⇌ Raffinose [periplasm]
   Genes: WP_012876066.1

31. Salicin transport transport via diffusion extracellular to periplasm
   Salicin [extracellular space] ⇌ Salicin [periplasm]
   Genes: WP_012876066.1

32. Sulfoaceate transport via diffusion (extracellular to periplasm)
   Sulfoacetate [extracellular space] ⇌ Sulfoacetate [periplasm]

33. Taurine transport via diffusion (extracellular to periplasm)
   Taurine [extracellular space] ⇌ Taurine [periplasm]

34. Uracil transport via diffusion (extracellular to periplasm)
   Uracil [extracellular space] ⇌ Uracil [periplasm]

35. L-valine transport via diffusion (extracellular to periplasm)
   L-Valine [extracellular space] ⇌ L-Valine [periplasm]

36. L-xylulose transport via diffusion (extracellular to periplasm)
   L-Xylulose [extracellular space] ⇌ L-Xylulose [periplasm]

Subsystem: Transport, Outer Membrane Porin